FAD biosynthesis in Neomonachus schauinslandi

Class: Cofactor biosynthesis. Proteins placed by automatic annotation (unreviewed entries).

Sub-pathway: FAD from FMN
Step 1 of 1: FAD synthase (EC 2.7.7.2). Genes: FLAD1 (A0A2Y9GFB7)
  FMN + ATP + H(+) = FAD + diphosphate [RHEA:17237]
